Organism: Gordonia iterans. Proteins placed by automatic annotation (unreviewed entries).

Sub-pathway: 1-deoxy-D-xylulose 5-phosphate from D-glyceraldehyde 3-phosphate and pyruvate
Step 1 of 1: 1-deoxy-D-xylulose-5-phosphate synthase (EC 2.2.1.7). Genes: dxs (C6V83_09815, A0A2S0KFQ4)
  D-glyceraldehyde 3-phosphate + pyruvate + H(+) = 1-deoxy-D-xylulose 5-phosphate + CO2 [RHEA:12605]

Pathway: 1-deoxy-D-xylulose 5-phosphate biosynthesis (metabolic intermediate biosynthesis) in Gordonia iterans.
